Organism: Brachypodium distachyon
Source: MapMan bin assignment (PLAZA 5.0)

Transporter (1):
LOC100846719

MapMan bin: Phytohormone action > salicylic acid > transport
Identifier: 11.8.4
Parent bin: Phytohormone action > salicylic acid
Child terms with annotated genes: Phytohormone action > salicylic acid > transport > salicylic acid transporter (EDS5) (1)
